Trehalose biosynthesis in Streptomyces aurantiacus JA 4570

Class: Glycan biosynthesis. Proteins placed by automatic annotation (unreviewed entries).

Member: trehalose-phosphatase (EC 3.1.3.12). Genes: STRAU_5363 (S3ZG55)
  alpha,alpha-trehalose 6-phosphate + H2O = alpha,alpha-trehalose + phosphate [RHEA:23420]
Other members. Genes: STRAU_4136 (S3ZWJ3)
